Pathway: Tyrosine metabolism - Tunicatimonas pelagia
KEGG pathway tpel00350
Organism: Tunicatimonas pelagia (Prokaryotes > Bacteria > Bacteroidota > Tunicatimonas)
Projected from a reference pathway through KEGG orthologs, so not all of it need apply to this organism.
Class: Metabolism > Amino acid metabolism

[Tyrosine degradation, tyrosine => homogentisate (module M00044, partly present)]
Step 1: L-Tyrosine <=> 3-(4-Hydroxyphenyl)pyruvate. L-Tyrosine + 2-Oxoglutarate <=> 3-(4-Hydroxyphenyl)pyruvate + L-Glutamate (R00734, EC 2.6.1.1, 2.6.1.9). Catalysed by aspartate aminotransferase: P0M28_09980; histidinol-phosphate aminotransferase: P0M28_15515, P0M28_28080, hisC (P0M28_29285).
Step 2: 3-(4-Hydroxyphenyl)pyruvate => Homogentisate. 3-(4-Hydroxyphenyl)pyruvate + Oxygen <=> Homogentisate + CO2 (R02521, EC 1.13.11.27). Catalysed by 4-hydroxyphenylpyruvate dioxygenase: hppD (P0M28_15780).
Step 3: Homogentisate => 4-Maleylacetoacetate. Homogentisate + Oxygen <=> 4-Maleylacetoacetate (R02519, EC 1.13.11.5). Catalysed by homogentisate 1,2-dioxygenase: P0M28_15795.
Step 4: 4-Maleylacetoacetate => 4-Fumarylacetoacetate. Reaction R03181. No gene is listed for this step.
Step 5: 4-Fumarylacetoacetate => Acetoacetate + Fumarate. Acetoacetate + Fumarate <=> 4-Fumarylacetoacetate + H2O (R01364, EC 3.7.1.2). Catalysed by fumarylacetoacetase: fahA (P0M28_15805).

[Further reactions]
* Succinate semialdehyde => Succinate. Succinate semialdehyde + NAD+ + H2O <=> Succinate + NADH + H+ (R00713, EC 1.2.1.16). Catalysed by succinate-semialdehyde dehydrogenase / glutarate-semialdehyde dehydrogenase: P0M28_09590.
* Succinate semialdehyde => Succinate. Succinate semialdehyde + NADP+ + H2O <=> Succinate + NADPH + H+ (R00714, EC 1.2.1.16, 1.2.1.79). Catalysed by succinate-semialdehyde dehydrogenase / glutarate-semialdehyde dehydrogenase: P0M28_09590.
